Organism: Paracoccus tegillarcae. Proteins placed by automatic annotation (unreviewed entries).

Member: apolipoprotein N-acyltransferase (EC 2.3.1.269). Genes: lnt (CUV01_01230, A0A2K9EVY0)
  N-terminal S-1,2-diacyl-sn-glyceryl-L-cysteinyl-[lipoprotein] + a glycerophospholipid = N-acyl-S-1,2-diacyl-sn-glyceryl-L-cysteinyl-[lipoprotein] + a 2-acyl-sn-glycero-3-phospholipid + H(+) [RHEA:48228]

Pathway: lipoprotein biosynthesis (N-acyl transfer) (protein modification) in Paracoccus tegillarcae.
